Propanoyl-CoA degradation in Novosphingobium lindaniclasticum LE124

Class: Metabolic intermediate metabolism. Proteins placed by automatic annotation (unreviewed entries).

Sub-pathway: succinyl-CoA from propanoyl-CoA
Step 1 of 3: propionyl-CoA carboxylase (EC 6.4.1.3). Genes: L284_23230 (T0ICJ5)
  propanoyl-CoA + hydrogencarbonate + ATP = (S)-methylmalonyl-CoA + ADP + phosphate + H(+) [RHEA:23720]
